Glyoxylate cycle in Ramlibacter pinisoli

Class: Carbohydrate metabolism. Proteins placed by automatic annotation (unreviewed entries).

Sub-pathway: (S)-malate from isocitrate
Step 2 of 2: malate synthase (EC 2.3.3.9). Genes: glcB (GON04_14275, A0A6N8IXD2)
  glyoxylate + acetyl-CoA + H2O = (S)-malate + CoA + H(+) [RHEA:18181]
